Lysine biosynthesis - Mycobacterium basiliense
KEGG pathway mbai00300
Organism: Mycobacterium basiliense (Prokaryotes > Bacteria > Actinomycetota > Mycobacterium)
Genes are placed on KEGG's reference pathway by orthology. The organism may not use every step.
Class: Metabolism > Amino acid metabolism

Lysine biosynthesis, succinyl-DAP pathway, aspartate => lysine (module M00016, complete in this genome)
Step 1: L-Aspartate => 4-Phospho-L-aspartate. ATP + L-Aspartate <=> ADP + 4-Phospho-L-aspartate (R00480, EC 2.7.2.4). Catalysed by aspartate kinase: ask (MB901379_04633).
Step 2: 4-Phospho-L-aspartate => L-Aspartate 4-semialdehyde. L-Aspartate 4-semialdehyde + Orthophosphate + NADP+ <=> 4-Phospho-L-aspartate + NADPH + H+ (R02291, EC 1.2.1.11). Catalysed by aspartate-semialdehyde dehydrogenase: asd (MB901379_04632).
Step 3: L-Aspartate 4-semialdehyde => (2S,4S)-4-Hydroxy-2,3,4,5-tetrahydrodipicolinate. L-Aspartate 4-semialdehyde + Pyruvate <=> (2S,4S)-4-Hydroxy-2,3,4,5-tetrahydrodipicolinate + H2O (R10147, EC 4.3.3.7). Catalysed by 4-hydroxy-tetrahydrodipicolinate synthase: dapA (MB901379_01782), MB901379_03497.
Step 4: (2S,4S)-4-Hydroxy-2,3,4,5-tetrahydrodipicolinate => 2,3,4,5-Tetrahydrodipicolinate. 2,3,4,5-Tetrahydrodipicolinate + NAD+ + H2O <=> (2S,4S)-4-Hydroxy-2,3,4,5-tetrahydrodipicolinate + NADH + H+ (R04198, EC 1.17.1.8). Catalysed by 4-hydroxy-tetrahydrodipicolinate reductase: MB901379_01757, dapB (MB901379_01759). Alternatively: 2,3,4,5-Tetrahydrodipicolinate + NADP+ + H2O <=> (2S,4S)-4-Hydroxy-2,3,4,5-tetrahydrodipicolinate + NADPH + H+ (R04199, EC 1.17.1.8). Catalysed by 4-hydroxy-tetrahydrodipicolinate reductase: MB901379_01757, dapB.
Step 5: 2,3,4,5-Tetrahydrodipicolinate => N-Succinyl-2-L-amino-6-oxoheptanedioate. Succinyl-CoA + 2,3,4,5-Tetrahydrodipicolinate + H2O <=> CoA + N-Succinyl-2-L-amino-6-oxoheptanedioate (R04365, EC 2.3.1.117). Catalysed by 2,3,4,5-tetrahydropyridine-2,6-dicarboxylate N-succinyltransferase: dapD (MB901379_03699).
Step 6: N-Succinyl-2-L-amino-6-oxoheptanedioate <=> N-Succinyl-LL-2,6-diaminoheptanedioate. N-Succinyl-LL-2,6-diaminoheptanedioate + 2-Oxoglutarate <=> N-Succinyl-2-L-amino-6-oxoheptanedioate + L-Glutamate (R04475, EC 2.6.1.17). Catalysed by acetylornithine/N-succinyldiaminopimelate aminotransferase: argD (MB901379_02297); N-succinyldiaminopimelate aminotransferase: dapC (MB901379_04083).
Step 7: N-Succinyl-LL-2,6-diaminoheptanedioate => LL-2,6-Diaminoheptanedioate. N-Succinyl-LL-2,6-diaminoheptanedioate + H2O <=> Succinate + LL-2,6-Diaminoheptanedioate (R02734, EC 3.5.1.18). Catalysed by succinyl-diaminopimelate desuccinylase: argE (MB901379_01122), dapE_3 (MB901379_03698).
Step 8: LL-2,6-Diaminoheptanedioate <=> meso-2,6-Diaminoheptanedioate (R02735, EC 5.1.1.7). Catalysed by diaminopimelate epimerase: dapF (MB901379_01807).
Step 9: meso-2,6-Diaminoheptanedioate => L-Lysine. meso-2,6-Diaminoheptanedioate <=> L-Lysine + CO2 (R00451, EC 4.1.1.20). Catalysed by diaminopimelate decarboxylase: lysA (MB901379_03571).

Further reactions
  2-Oxoadipate <=> L-2-Aminoadipate. L-2-Aminoadipate + 2-Oxoglutarate <=> 2-Oxoadipate + L-Glutamate (R01939, EC 2.6.1.39). Catalysed by 2-aminoadipate transaminase: lysN (MB901379_01123).
  meso-2,6-Diaminoheptanedioate => UDP-N-acetylmuramoyl-L-alanyl-gamma-D-glutamyl-meso-2,6-diaminopimelate. ATP + UDP-N-acetylmuramoyl-L-alanyl-D-glutamate + meso-2,6-Diaminoheptanedioate <=> ADP + Orthophosphate + UDP-N-acetylmuramoyl-L-alanyl-gamma-D-glutamyl-meso-2,6-diaminopimelate (R02788, EC 6.3.2.13). Catalysed by UDP-N-acetylmuramoyl-L-alanyl-D-glutamate--2,6-diaminopimelate ligase: murE (MB901379_02912).
  UDP-N-acetylmuramoyl-L-alanyl-gamma-D-glutamyl-meso-2,6-diaminopimelate => UDP-N-acetylmuramoyl-L-alanyl-D-glutamyl-6-carboxy-L-lysyl-D-alanyl-D-alanine. ATP + UDP-N-acetylmuramoyl-L-alanyl-gamma-D-glutamyl-meso-2,6-diaminopimelate + D-Alanyl-D-alanine <=> ADP + Orthophosphate + UDP-N-acetylmuramoyl-L-alanyl-D-glutamyl-6-carboxy-L-lysyl-D-alanyl-D-alanine (R04617, EC 6.3.2.10). Catalysed by UDP-N-acetylmuramoyl-tripeptide--D-alanyl-D-alanine ligase: murF (MB901379_02911).
  L-Homoserine <=> L-Aspartate 4-semialdehyde. L-Homoserine + NAD+ <=> L-Aspartate 4-semialdehyde + NADH + H+ (R01773, EC 1.1.1.3). Catalysed by homoserine dehydrogenase: hom (MB901379_03570).
  L-Homoserine <=> L-Aspartate 4-semialdehyde. L-Homoserine + NADP+ <=> L-Aspartate 4-semialdehyde + NADPH + H+ (R01775, EC 1.1.1.3). Catalysed by homoserine dehydrogenase: hom.

Modules complete in this genome
  Lysine biosynthesis, succinyl-DAP pathway, aspartate => lysine (M00016)
